Phosphatidylethanolamine biosynthesis in Streptomyces actuosus

Class: Phospholipid metabolism. Proteins placed by automatic annotation (unreviewed entries).

Sub-pathway: phosphatidylethanolamine from CDP-diacylglycerol
Step 2 of 2: phosphatidylserine decarboxylase (EC 4.1.1.65). Genes: psd (DMT42_31205, A0A2U9P9Z2)
  a 1,2-diacyl-sn-glycero-3-phospho-L-serine + H(+) = a 1,2-diacyl-sn-glycero-3-phosphoethanolamine + CO2 [RHEA:20828]
